MapMan bin: Enzyme classification > EC_2 transferases > EC_2.8 transferase transferring sulfur-containing group
Species: Lotus japonicus
Database: MapMan bin assignment (MapMan store resource 543)
Identifier: 50.2.8
Parent bin: Enzyme classification > EC_2 transferases

Genes assigned to this bin (9):
- lotjagi3g1v0051100_lc
- lotjagi3g1v0051200_lc
- lotjagi3g1v0051300_lc
- lotjagi3g1v0106800
- lotjagi3g1v0107000
- lotjagi3g1v0315000
- lotjagi3g1v0315100
- lotjagi3g1v0324500
- lotjagi4g1v0252000
